A KEGG organism pathway
Organism: Paenarthrobacter ureafaciens (Prokaryotes > Bacteria > Actinomycetota > Paenarthrobacter)
The steps and any description are KEGG's general ones. This genome's genes are matched to them by orthology.

Reaction sequence 1 (genes listed for only part of it):
Step 1: CO2 + D-Ribulose 1,5-bisphosphate => 3-Phospho-D-glycerate. Reaction R00024. No gene is listed for this step.
Step 2: 3-Phospho-D-glycerate => 3-Phospho-D-glyceroyl phosphate. ATP + 3-Phospho-D-glycerate <=> ADP + 3-Phospho-D-glyceroyl phosphate (R01512, EC 2.7.2.3). Catalysed by phosphoglycerate kinase: FV140_10585.
Step 3: 3-Phospho-D-glyceroyl phosphate => D-Glyceraldehyde 3-phosphate. D-Glyceraldehyde 3-phosphate + Orthophosphate + NAD+ <=> 3-Phospho-D-glyceroyl phosphate + NADH + H+ (R01061, EC 1.2.1.12, 1.2.1.59). Catalysed by glyceraldehyde 3-phosphate dehydrogenase (phosphorylating): gap (FV140_10580), FV140_12155; glyceraldehyde-3-phosphate dehydrogenase (NAD(P)+) (phosphorylating): FV140_12360. Alternatively: D-Glyceraldehyde 3-phosphate + Orthophosphate + NADP+ <=> 3-Phospho-D-glyceroyl phosphate + NADPH + H+ (R01063, EC 1.2.1.59). Catalysed by glyceraldehyde-3-phosphate dehydrogenase (NAD(P)+) (phosphorylating): FV140_12360.
Step 4: D-Glyceraldehyde 3-phosphate <=> Glycerone phosphate (R01015, EC 5.3.1.1). Catalysed by triosephosphate isomerase (TIM): FV140_10590.
Step 5: D-Glyceraldehyde 3-phosphate + Glycerone phosphate => D-Fructose 1,6-bisphosphate. D-Fructose 1,6-bisphosphate <=> Glycerone phosphate + D-Glyceraldehyde 3-phosphate (R01068, EC 4.1.2.13). Catalysed by fructose-bisphosphate aldolase, class II: fbaA (FV140_02830), FV140_07210.
Step 6: D-Fructose 1,6-bisphosphate => D-Fructose 6-phosphate. D-Fructose 1,6-bisphosphate + H2O <=> D-Fructose 6-phosphate + Orthophosphate (R00762, EC 3.1.3.11). Catalysed by fructose-1,6-bisphosphatase II: glpX (FV140_06520).
Step 7: D-Fructose 6-phosphate + D-Glyceraldehyde 3-phosphate <=> D-Erythrose 4-phosphate + D-Xylulose 5-phosphate (R01067, EC 2.2.1.1). Catalysed by transketolase: FV140_10630, FV140_21605, FV140_21610.
Step 8: D-Erythrose 4-phosphate + Glycerone phosphate => Sedoheptulose 1,7-bisphosphate. Sedoheptulose 1,7-bisphosphate <=> Glycerone phosphate + D-Erythrose 4-phosphate (R01829, EC 4.1.2.13). Catalysed by fructose-bisphosphate aldolase, class II: fbaA, FV140_07210.
Step 9: From the product of step 7: D-Erythrose 4-phosphate + D-Fructose 6-phosphate => Sedoheptulose 7-phosphate + D-Glyceraldehyde 3-phosphate. Sedoheptulose 7-phosphate + D-Glyceraldehyde 3-phosphate <=> D-Erythrose 4-phosphate + D-Fructose 6-phosphate (R08575, EC 2.2.1.2). Catalysed by transaldolase: tal (FV140_10625).
Step 10: From the product of step 8: Sedoheptulose 1,7-bisphosphate => Sedoheptulose 7-phosphate. Reaction R01845. No gene is listed for this step.
Step 11: Sedoheptulose 7-phosphate + D-Glyceraldehyde 3-phosphate <=> D-Ribose 5-phosphate + D-Xylulose 5-phosphate (R01641, EC 2.2.1.1). Catalysed by transketolase: FV140_10630, FV140_21605, FV140_21610.
Step 12: D-Ribose 5-phosphate <=> D-Ribulose 5-phosphate (R01056, EC 5.3.1.6). Catalysed by ribose 5-phosphate isomerase B: FV140_05675, FV140_12020, FV140_21635.
Step 13: From the product of step 11: D-Xylulose 5-phosphate => D-Ribulose 5-phosphate. D-Ribulose 5-phosphate <=> D-Xylulose 5-phosphate (R01529, EC 5.1.3.1). Catalysed by ribulose-phosphate 3-epimerase: rpe (FV140_08965).
Step 14: D-Ribulose 5-phosphate => D-Ribulose 1,5-bisphosphate. Reaction R01523. No gene is listed for this step.

Further reactions:
  Phosphoenolpyruvate => Oxaloacetate. Orthophosphate + Oxaloacetate <=> H2O + Phosphoenolpyruvate + CO2 (R00345, EC 4.1.1.31). Catalysed by phosphoenolpyruvate carboxylase: FV140_03630.

Name of this pathway: Carbon fixation in photosynthetic organisms - Paenarthrobacter ureafaciens
KEGG pathway pue00710
Class: Metabolism > Energy metabolism
